Ether lipid biosynthesis in Acrocephalus arundinaceus

Class: Glycerolipid metabolism. Proteins placed by automatic annotation (unreviewed entries).

Member: alkylglycerone-phosphate synthase (EC 2.5.1.26). Genes: Agps_1 (ACRARU_R06613, A0A7K7PJV9), Agps_2 (ACRARU_R06614, A0A7K7PJZ4), Agps_0 (ACRARU_R06611, A0A7K7PK67)
  a long chain fatty alcohol + a 1-acylglycerone 3-phosphate = a 1-O-alkylglycerone 3-phosphate + a long-chain fatty acid + H(+) [RHEA:36171]
